A KEGG organism pathway
Organism: Hydrogenovibrio thermophilus (Prokaryotes > Bacteria > other Gammaproteobacteria > Hydrogenovibrio)
Derived from the reference map by orthology, which does not show that the pathway is active here.

[Reaction sequence 1]
(1) Acetyl-[acyl-carrier protein] + Malonyl-[acyl-carrier protein] => Acetoacetyl-[acp]. Acetyl-[acyl-carrier protein] + Malonyl-[acyl-carrier protein] <=> Acetoacetyl-[acp] + CO2 + Acyl-carrier protein (R04355, EC 2.3.1.179, 2.3.1.41). Catalysed by 3-oxoacyl-[acyl-carrier-protein] synthase I: EPV75_00090, EPV75_10695; 3-oxoacyl-[acyl-carrier-protein] synthase II: fabF (EPV75_04005).
(2) Acetoacetyl-[acp] <=> (3R)-3-Hydroxybutanoyl-[acyl-carrier protein]. (3R)-3-Hydroxybutanoyl-[acyl-carrier protein] + NADP+ <=> Acetoacetyl-[acp] + NADPH + H+ (R04533, EC 1.1.1.100). Catalysed by 3-oxoacyl-[acyl-carrier protein] reductase: fabG (EPV75_00105), fabG (EPV75_03995), EPV75_05315, fabG (EPV75_09745).
(3) (3R)-3-Hydroxybutanoyl-[acyl-carrier protein] <=> But-2-enoyl-[acyl-carrier protein]. (3R)-3-Hydroxybutanoyl-[acyl-carrier protein] <=> But-2-enoyl-[acyl-carrier protein] + H2O (R04428, EC 4.2.1.59). Catalysed by 3-hydroxyacyl-[acyl-carrier protein] dehydratase / trans-2-decenoyl-[acyl-carrier protein] isomerase: fabA (EPV75_10700); 3-hydroxyacyl-[acyl-carrier-protein] dehydratase: EPV75_00190, fabZ (EPV75_07030).
(4) But-2-enoyl-[acyl-carrier protein] <=> Butyryl-[acp]. Butyryl-[acp] + NAD+ <=> But-2-enoyl-[acyl-carrier protein] + NADH + H+ (R04429, EC 1.3.1.9). Catalysed by enoyl-[acyl-carrier protein] reductase I: EPV75_06510. Alternatively: Butyryl-[acp] + NADP+ <=> But-2-enoyl-[acyl-carrier protein] + NADPH + H+ (R04430, EC 1.3.1.10). Catalysed by enoyl-[acyl-carrier protein] reductase I: EPV75_06510.
(5) Butyryl-[acp] + Malonyl-[acyl-carrier protein] => 3-Oxohexanoyl-[acp]. Butyryl-[acp] + Malonyl-[acyl-carrier protein] <=> 3-Oxohexanoyl-[acp] + CO2 + Acyl-carrier protein (R04952, EC 2.3.1.179, 2.3.1.41). Catalysed by 3-oxoacyl-[acyl-carrier-protein] synthase I: EPV75_00090, EPV75_10695; 3-oxoacyl-[acyl-carrier-protein] synthase II: fabF.
(6) 3-Oxohexanoyl-[acp] <=> (3R)-3-Hydroxyhexanoyl-[acyl-carrier protein]. (3R)-3-Hydroxyhexanoyl-[acyl-carrier protein] + NADP+ <=> 3-Oxohexanoyl-[acp] + NADPH + H+ (R04953, EC 1.1.1.100). Catalysed by 3-oxoacyl-[acyl-carrier protein] reductase: fabG, EPV75_05315.
(7) (3R)-3-Hydroxyhexanoyl-[acyl-carrier protein] <=> trans-Hex-2-enoyl-[acp]. (3R)-3-Hydroxyhexanoyl-[acyl-carrier protein] <=> trans-Hex-2-enoyl-[acp] + H2O (R04954, EC 4.2.1.59). Catalysed by 3-hydroxyacyl-[acyl-carrier protein] dehydratase / trans-2-decenoyl-[acyl-carrier protein] isomerase: fabA; 3-hydroxyacyl-[acyl-carrier-protein] dehydratase: EPV75_00190, fabZ.
(8) trans-Hex-2-enoyl-[acp] <=> Hexanoyl-[acp]. Hexanoyl-[acp] + NAD+ <=> trans-Hex-2-enoyl-[acp] + NADH + H+ (R04955, EC 1.3.1.9). Catalysed by enoyl-[acyl-carrier protein] reductase I: EPV75_06510. Alternatively: Hexanoyl-[acp] + NADP+ <=> trans-Hex-2-enoyl-[acp] + NADPH + H+ (R04956, EC 1.3.1.10). Catalysed by enoyl-[acyl-carrier protein] reductase I: EPV75_06510.
(9) Hexanoyl-[acp] + Malonyl-[acyl-carrier protein] => 3-Oxooctanoyl-[acp]. Hexanoyl-[acp] + Malonyl-[acyl-carrier protein] <=> 3-Oxooctanoyl-[acp] + CO2 + Acyl-carrier protein (R04957, EC 2.3.1.179, 2.3.1.41). Catalysed by 3-oxoacyl-[acyl-carrier-protein] synthase I: EPV75_00090, EPV75_10695; 3-oxoacyl-[acyl-carrier-protein] synthase II: fabF.
(10) 3-Oxooctanoyl-[acp] <=> (3R)-3-Hydroxyoctanoyl-[acyl-carrier protein]. (3R)-3-Hydroxyoctanoyl-[acyl-carrier protein] + NADP+ <=> 3-Oxooctanoyl-[acp] + NADPH + H+ (R04536, EC 1.1.1.100). Catalysed by 3-oxoacyl-[acyl-carrier protein] reductase: fabG, EPV75_05315.
(11) (3R)-3-Hydroxyoctanoyl-[acyl-carrier protein] <=> trans-Oct-2-enoyl-[acp]. (3R)-3-Hydroxyoctanoyl-[acyl-carrier protein] <=> trans-Oct-2-enoyl-[acp] + H2O (R04537, EC 4.2.1.59). Catalysed by 3-hydroxyacyl-[acyl-carrier protein] dehydratase / trans-2-decenoyl-[acyl-carrier protein] isomerase: fabA; 3-hydroxyacyl-[acyl-carrier-protein] dehydratase: EPV75_00190, fabZ.
(12) trans-Oct-2-enoyl-[acp] <=> Octanoyl-[acp]. Octanoyl-[acp] + NAD+ <=> trans-Oct-2-enoyl-[acp] + NADH + H+ (R04958, EC 1.3.1.9). Catalysed by enoyl-[acyl-carrier protein] reductase I: EPV75_06510. Alternatively: Octanoyl-[acp] + NADP+ <=> trans-Oct-2-enoyl-[acp] + NADPH + H+ (R04959, EC 1.3.1.10). Catalysed by enoyl-[acyl-carrier protein] reductase I: EPV75_06510.
(13) Octanoyl-[acp] + Malonyl-[acyl-carrier protein] => 3-Oxodecanoyl-[acp]. Octanoyl-[acp] + Malonyl-[acyl-carrier protein] <=> 3-Oxodecanoyl-[acp] + CO2 + Acyl-carrier protein (R04960, EC 2.3.1.179, 2.3.1.41). Catalysed by 3-oxoacyl-[acyl-carrier-protein] synthase I: EPV75_00090, EPV75_10695; 3-oxoacyl-[acyl-carrier-protein] synthase II: fabF.
(14) 3-Oxodecanoyl-[acp] <=> (3R)-3-Hydroxydecanoyl-[acyl-carrier protein]. (3R)-3-Hydroxydecanoyl-[acyl-carrier protein] + NADP+ <=> 3-Oxodecanoyl-[acp] + NADPH (R04534, EC 1.1.1.100). Catalysed by 3-oxoacyl-[acyl-carrier protein] reductase: fabG, EPV75_05315.
(15) (3R)-3-Hydroxydecanoyl-[acyl-carrier protein] <=> trans-Dec-2-enoyl-[acp]. (3R)-3-Hydroxydecanoyl-[acyl-carrier protein] <=> trans-Dec-2-enoyl-[acp] + H2O (R04535, EC 4.2.1.59). Catalysed by 3-hydroxyacyl-[acyl-carrier protein] dehydratase / trans-2-decenoyl-[acyl-carrier protein] isomerase: fabA; 3-hydroxyacyl-[acyl-carrier-protein] dehydratase: EPV75_00190, fabZ.
(16) trans-Dec-2-enoyl-[acp] <=> Decanoyl-[acp]. Decanoyl-[acp] + NAD+ <=> trans-Dec-2-enoyl-[acp] + NADH + H+ (R04961, EC 1.3.1.9). Catalysed by enoyl-[acyl-carrier protein] reductase I: EPV75_06510. Alternatively: Decanoyl-[acp] + NADP+ <=> trans-Dec-2-enoyl-[acp] + NADPH + H+ (R04962, EC 1.3.1.10). Catalysed by enoyl-[acyl-carrier protein] reductase I: EPV75_06510.
(17) Decanoyl-[acp] + Malonyl-[acyl-carrier protein] => 3-Oxododecanoyl-[acp]. Decanoyl-[acp] + Malonyl-[acyl-carrier protein] <=> 3-Oxododecanoyl-[acp] + CO2 + Acyl-carrier protein (R04963, EC 2.3.1.179, 2.3.1.41). Catalysed by 3-oxoacyl-[acyl-carrier-protein] synthase I: EPV75_00090, EPV75_10695; 3-oxoacyl-[acyl-carrier-protein] synthase II: fabF.
(18) 3-Oxododecanoyl-[acp] <=> (3R)-3-Hydroxydodecanoyl-[acyl-carrier protein]. (3R)-3-Hydroxydodecanoyl-[acyl-carrier protein] + NADP+ <=> 3-Oxododecanoyl-[acp] + NADPH + H+ (R04964, EC 1.1.1.100). Catalysed by 3-oxoacyl-[acyl-carrier protein] reductase: fabG, EPV75_05315.
(19) (3R)-3-Hydroxydodecanoyl-[acyl-carrier protein] <=> trans-Dodec-2-enoyl-[acp]. (3R)-3-Hydroxydodecanoyl-[acyl-carrier protein] <=> trans-Dodec-2-enoyl-[acp] + H2O (R04965, EC 4.2.1.59). Catalysed by 3-hydroxyacyl-[acyl-carrier protein] dehydratase / trans-2-decenoyl-[acyl-carrier protein] isomerase: fabA; 3-hydroxyacyl-[acyl-carrier-protein] dehydratase: EPV75_00190, fabZ.
(20) trans-Dodec-2-enoyl-[acp] <=> Dodecanoyl-[acyl-carrier protein]. Dodecanoyl-[acyl-carrier protein] + NAD+ <=> trans-Dodec-2-enoyl-[acp] + NADH + H+ (R04724, EC 1.3.1.9). Catalysed by enoyl-[acyl-carrier protein] reductase I: EPV75_06510. Alternatively: Dodecanoyl-[acyl-carrier protein] + NADP+ <=> trans-Dodec-2-enoyl-[acp] + NADPH + H+ (R04725, EC 1.3.1.10). Catalysed by enoyl-[acyl-carrier protein] reductase I: EPV75_06510.
(21) Dodecanoyl-[acyl-carrier protein] + Malonyl-[acyl-carrier protein] => 3-Oxotetradecanoyl-[acp]. Dodecanoyl-[acyl-carrier protein] + Malonyl-[acyl-carrier protein] <=> 3-Oxotetradecanoyl-[acp] + CO2 + Acyl-carrier protein (R04726, EC 2.3.1.179, 2.3.1.41). Catalysed by 3-oxoacyl-[acyl-carrier-protein] synthase I: EPV75_00090, EPV75_10695; 3-oxoacyl-[acyl-carrier-protein] synthase II: fabF.
(22) 3-Oxotetradecanoyl-[acp] <=> (3R)-3-Hydroxytetradecanoyl-[acyl-carrier protein]. (3R)-3-Hydroxytetradecanoyl-[acyl-carrier protein] + NADP+ <=> 3-Oxotetradecanoyl-[acp] + NADPH + H+ (R04566, EC 1.1.1.100). Catalysed by 3-oxoacyl-[acyl-carrier protein] reductase: fabG, EPV75_05315.
(23) (3R)-3-Hydroxytetradecanoyl-[acyl-carrier protein] <=> trans-Tetradec-2-enoyl-[acp]. (3R)-3-Hydroxytetradecanoyl-[acyl-carrier protein] <=> trans-Tetradec-2-enoyl-[acp] + H2O (R04568, EC 4.2.1.59). Catalysed by 3-hydroxyacyl-[acyl-carrier protein] dehydratase / trans-2-decenoyl-[acyl-carrier protein] isomerase: fabA; 3-hydroxyacyl-[acyl-carrier-protein] dehydratase: EPV75_00190, fabZ.
(24) trans-Tetradec-2-enoyl-[acp] <=> Tetradecanoyl-[acp]. Tetradecanoyl-[acp] + NAD+ <=> trans-Tetradec-2-enoyl-[acp] + NADH + H+ (R04966, EC 1.3.1.9). Catalysed by enoyl-[acyl-carrier protein] reductase I: EPV75_06510. Alternatively: Tetradecanoyl-[acp] + NADP+ <=> trans-Tetradec-2-enoyl-[acp] + NADPH + H+ (R04967, EC 1.3.1.10). Catalysed by enoyl-[acyl-carrier protein] reductase I: EPV75_06510.
(25) Tetradecanoyl-[acp] + Malonyl-[acyl-carrier protein] => 3-Oxohexadecanoyl-[acp]. Tetradecanoyl-[acp] + Malonyl-[acyl-carrier protein] <=> 3-Oxohexadecanoyl-[acp] + CO2 + Acyl-carrier protein (R04968, EC 2.3.1.179, 2.3.1.41). Catalysed by 3-oxoacyl-[acyl-carrier-protein] synthase I: EPV75_00090, EPV75_10695; 3-oxoacyl-[acyl-carrier-protein] synthase II: fabF.
(26) 3-Oxohexadecanoyl-[acp] <=> (3R)-3-Hydroxypalmitoyl-[acyl-carrier protein]. (3R)-3-Hydroxypalmitoyl-[acyl-carrier protein] + NADP+ <=> 3-Oxohexadecanoyl-[acp] + NADPH + H+ (R04543, EC 1.1.1.100). Catalysed by 3-oxoacyl-[acyl-carrier protein] reductase: fabG, EPV75_05315.
(27) (3R)-3-Hydroxypalmitoyl-[acyl-carrier protein] <=> trans-Hexadec-2-enoyl-[acp]. (3R)-3-Hydroxypalmitoyl-[acyl-carrier protein] <=> trans-Hexadec-2-enoyl-[acp] + H2O (R04544, EC 4.2.1.59). Catalysed by 3-hydroxyacyl-[acyl-carrier protein] dehydratase / trans-2-decenoyl-[acyl-carrier protein] isomerase: fabA; 3-hydroxyacyl-[acyl-carrier-protein] dehydratase: EPV75_00190, fabZ.
(28) trans-Hexadec-2-enoyl-[acp] <=> Hexadecanoyl-[acp]. Hexadecanoyl-[acp] + NAD+ <=> trans-Hexadec-2-enoyl-[acp] + NADH + H+ (R04969, EC 1.3.1.9). Catalysed by enoyl-[acyl-carrier protein] reductase I: EPV75_06510. Alternatively: Hexadecanoyl-[acp] + NADP+ <=> trans-Hexadec-2-enoyl-[acp] + NADPH + H+ (R04970, EC 1.3.1.10). Catalysed by enoyl-[acyl-carrier protein] reductase I: EPV75_06510.

[Reaction sequence 2 (genes listed for only part of it)]
(1) Acetyl-CoA <=> Malonyl-CoA. ATP + Acetyl-CoA + HCO3- <=> ADP + Orthophosphate + Malonyl-CoA (R00742, EC 6.4.1.2). Catalysed by acetyl-CoA carboxylase, biotin carboxylase subunit: accC (EPV75_02820); acetyl-CoA carboxylase carboxyl transferase subunit alpha: accA (EPV75_06975); acetyl-CoA carboxylase carboxyl transferase subunit beta: EPV75_04580; acetyl-CoA carboxylase biotin carboxyl carrier protein: EPV75_02825.
(2) Malonyl-CoA => Malonyl-[acyl-carrier protein]. Malonyl-CoA + Acyl-carrier protein <=> CoA + Malonyl-[acyl-carrier protein] (R01626, EC 2.3.1.39). Catalysed by [acyl-carrier-protein] S-malonyltransferase: fabD (EPV75_03990).
(3) From the substrate of step 1: Acetyl-CoA => Acetyl-[acyl-carrier protein]. Reaction R01624. No gene is listed for this step.
(4) Acetyl-[acyl-carrier protein] + Malonyl-[acyl-carrier protein] => Acetoacetyl-[acp]. Reaction R04355 (EPV75_00090, EPV75_10695, fabF), as in step 1 of reaction sequence 1.
  Alternative to steps 3-4: Acetyl-CoA + Malonyl-[acyl-carrier protein] => Acetoacetyl-[acp]. Acetyl-CoA + Malonyl-[acyl-carrier protein] <=> Acetoacetyl-[acp] + CoA + CO2 (R10707, EC 2.3.1.180). Catalysed by 3-oxoacyl-[acyl-carrier-protein] synthase III: EPV75_00130, EPV75_03985.

[Further reactions]
  Acyl-[acyl-carrier protein] + Malonyl-[acyl-carrier protein] => 3-Oxoacyl-[acyl-carrier protein]. Acyl-[acyl-carrier protein] + Malonyl-[acyl-carrier protein] <=> 3-Oxoacyl-[acyl-carrier protein] + CO2 + Acyl-carrier protein (R02768, EC 2.3.1.179, 2.3.1.41). Catalysed by 3-oxoacyl-[acyl-carrier-protein] synthase I: EPV75_00090, EPV75_10695; 3-oxoacyl-[acyl-carrier-protein] synthase II: fabF.
  3-Oxoacyl-[acyl-carrier protein] <=> (3R)-3-Hydroxyacyl-[acyl-carrier protein]. (3R)-3-Hydroxyacyl-[acyl-carrier protein] + NADP+ <=> 3-Oxoacyl-[acyl-carrier protein] + NADPH + H+ (R02767, EC 1.1.1.100). Catalysed by 3-oxoacyl-[acyl-carrier protein] reductase: fabG, EPV75_05315.
  (3R)-3-Hydroxyacyl-[acyl-carrier protein] <=> trans-2,3-Dehydroacyl-[acyl-carrier protein]. (3R)-3-Hydroxyacyl-[acyl-carrier protein] <=> trans-2,3-Dehydroacyl-[acyl-carrier protein] + H2O (R10208, EC 4.2.1.59). Catalysed by 3-hydroxyacyl-[acyl-carrier protein] dehydratase / trans-2-decenoyl-[acyl-carrier protein] isomerase: fabA; 3-hydroxyacyl-[acyl-carrier-protein] dehydratase: EPV75_00190, fabZ.
  trans-2,3-Dehydroacyl-[acyl-carrier protein] <=> Acyl-[acyl-carrier protein]. Acyl-[acyl-carrier protein] + NAD+ <=> trans-2,3-Dehydroacyl-[acyl-carrier protein] + NADH + H+ (R01403, EC 1.3.1.9). Catalysed by enoyl-[acyl-carrier protein] reductase I: EPV75_06510.
  trans-2,3-Dehydroacyl-[acyl-carrier protein] <=> Acyl-[acyl-carrier protein]. Acyl-[acyl-carrier protein] + NADP+ <=> trans-2,3-Dehydroacyl-[acyl-carrier protein] + NADPH + H+ (R01404, EC 1.3.1.10). Catalysed by enoyl-[acyl-carrier protein] reductase I: EPV75_06510.
  Hexadecanoyl-[acp] + Malonyl-[acyl-carrier protein] => 3-Oxostearoyl-[acp]. Hexadecanoyl-[acp] + Malonyl-[acyl-carrier protein] <=> 3-Oxostearoyl-[acp] + Acyl-carrier protein + CO2 (R07762, EC 2.3.1.179, 2.3.1.41). Catalysed by 3-oxoacyl-[acyl-carrier-protein] synthase I: EPV75_00090, EPV75_10695; 3-oxoacyl-[acyl-carrier-protein] synthase II: fabF.
  3-Oxostearoyl-[acp] <=> (3R)-3-Hydroxyoctadecanoyl-[acyl-carrier protein]. 3-Oxostearoyl-[acp] + NADPH + H+ <=> (3R)-3-Hydroxyoctadecanoyl-[acyl-carrier protein] + NADP+ (R07763, EC 1.1.1.100). Catalysed by 3-oxoacyl-[acyl-carrier protein] reductase: fabG, EPV75_05315.
  (3R)-3-Hydroxyoctadecanoyl-[acyl-carrier protein] <=> (2E)-Octadecenoyl-[acp]. (3R)-3-Hydroxyoctadecanoyl-[acyl-carrier protein] <=> (2E)-Octadecenoyl-[acp] + H2O (R07764, EC 2.3.1.-, 4.2.1.-). Catalysed by 3-hydroxyacyl-[acyl-carrier-protein] dehydratase: EPV75_00190, fabZ.
  (2E)-Octadecenoyl-[acp] <=> Octadecanoyl-[acyl-carrier protein]. (2E)-Octadecenoyl-[acp] + NADH + H+ <=> Octadecanoyl-[acyl-carrier protein] + NAD+ (R07765, EC 1.3.1.9). Catalysed by enoyl-[acyl-carrier protein] reductase I: EPV75_06510.
  trans-Dec-2-enoyl-[acp] <=> cis-Dec-3-enoyl-[acp] (R07639, EC 5.3.3.14). Catalysed by 3-hydroxyacyl-[acyl-carrier protein] dehydratase / trans-2-decenoyl-[acyl-carrier protein] isomerase: fabA.

[Other genes on the map]
  EPV75_00200: acyl carrier protein [K02078]
  EPV75_04000: acyl carrier protein [K02078]

This pathway is Fatty acid biosynthesis - Hydrogenovibrio thermophilus.
KEGG pathway htr00061
Class: Metabolism > Lipid metabolism

[Modules complete in this genome]
  Fatty acid biosynthesis, initiation (M00082)
  Fatty acid biosynthesis, elongation (M00083)
